# RNA biosynthesis > organelle machinery > transcriptional regulation

Organism: Tarenaya hassleriana
Source: MapMan bin assignment (PLAZA 5.0)

RNA biosynthesis > organelle machinery > transcriptional regulation > basal transcription factor (Sigma) (6):
THA.LOC104801874 THA.LOC104805804 THA.LOC104806486 THA.LOC104821684 THA.LOC104825382 THA.LOC104826688

RNA biosynthesis > organelle machinery > transcriptional regulation > transcription factor (mTERF) (46):
THA.LOC104799023, THA.LOC104819066, THA.LOC104825255, THA.LOC104811888, THA.LOC104824163, THA.LOC104824164, THA.LOC104812902, THA.LOC104826766, THA.LOC104816302, THA.LOC104817516, THA.LOC104812111, THA.LOC104799309, THA.LOC104807619, THA.LOC109115980, THA.LOC104824582, THA.LOC104812680, THA.LOC104801801, THA.LOC104809861, THA.LOC104824826, THA.LOC104806593, THA.LOC104806998, THA.LOC104813610, THA.LOC104800070, THA.LOC104823635, THA.LOC104809862,
THA.LOC104804390, THA.LOC109116886, THA.LOC104809860, THA.LOC104801209, THA.LOC104815200, THA.LOC104824165, THA.LOC104826004, THA.LOC104825252, THA.LOC104799307, THA.LOC104823439, THA.LOC109116895, THA.LOC104824166, THA.LOC104823501, THA.LOC104819065, THA.LOC104799306, THA.LOC104799988, THA.LOC109116189, THA.LOC104813444, THA.LOC104825612, THA.LOC104812335, THA.LOC104825276

Identifier: 15.6.2
Parent bin: RNA biosynthesis > organelle machinery
Child terms with annotated genes: RNA biosynthesis > organelle machinery > transcriptional regulation > basal transcription factor (Sigma) (6); RNA biosynthesis > organelle machinery > transcriptional regulation > transcription factor (mTERF) (46)
